A KEGG organism pathway
Organism: Terrisporobacter petrolearius (Prokaryotes > Bacteria > Clostridia > Terrisporobacter)
Derived from the reference map by orthology, which does not show that the pathway is active here.

Reactions
D-erythro-3-Methylmalate <=> 2-Oxobutanoate. 2-Oxobutanoate + CO2 + NADH + H+ <=> D-erythro-3-Methylmalate + NAD+ (R00994, EC 1.1.1.85). Catalysed by 3-isopropylmalate dehydrogenase: leuB_2 (TPHSE_16170), leuB_3 (TPHSE_29260).
Pyruvate => (S)-2-Acetolactate. (S)-2-Acetolactate + CO2 <=> 2 Pyruvate (R00226, EC 2.2.1.6). Catalysed by acetolactate synthase I/II/III large subunit: ilvG (TPHSE_10460).
L-threo-3-Methylaspartate <=> L-Glutamate (R00262, EC 5.4.99.1). Catalysed by methylaspartate mutase sigma subunit: glmS_2 (TPHSE_23090); methylaspartate mutase epsilon subunit: glmE (TPHSE_23070).

This pathway is C5-Branched dibasic acid metabolism - Terrisporobacter petrolearius.
KEGG pathway tpet00660
Class: Metabolism > Carbohydrate metabolism
